Suzetrigine mechanism for pain relief
Organism: Bos taurus. WikiPathways WP5558.
This pathway was inferred from Homo sapiens pathway WP5558.gpml (WP5558_r140521) with a 100.0% conversion rate.
Classified as: pain receptor cell; drug pathway; peripheral sensory neuron; sensory neuron of dorsal root ganglion

Suzetrigine (trade name Journavx) is an oral medication used to manage moderate to severe acute pain. It is a non-opioid, small-molecule analgesic that functions by selectively inhibiting Nav1.8-dependent pain signaling pathways in the peripheral nervous system. Unlike opioids, suzetrigine is non-addictive.

Inspired by Figure 2 in Cho et al. (2025)00028-8).

How the pathway is wired:
- Na⁺ -- Na⁺
- Nociceptor leads to Pain

Also drawn, without a connecting line: SCN10A; Na⁺

Members (1): SCN10A

Compounds: Na⁺ (CHEBI:29101), Suzetrigine (DrugBank DB18927)

Diagram labels: Brain; Extracellular; Intracellular; Spinal cord; Pain signal (Action potential); Nociceptor
References:
- Cho, Eun Bee et al. (2025) Suzetrigine for moderate to severe acute pain Trends in Phamacological Sciences. PMID 40133193